Wighteone and luteone biosynthesis

Organism: Oryza officinalis
Source: Plant Reactome R-OOF-1119472; GO: flavonoid phytoalexin biosynthetic process (GO:0009716)

Inferred computationally, by protein orthology, from the curated rice pathway; names of forms and residue numbers follow that pathway's proteins.

Parent pathway: Secondary metabolism

Steps, following the curated links (steps without a link are placed after those that make their inputs):

Step 1: genistein+dimethylallyl-PP->lupiwighteone+diphosphate
genistein + DMAPP -> lupiwighteone + PPi
Compartment: cytosol
Where:
  DMAPP = prenyl diphosphate
Next: step 2, step 3

Step 2: genistein+dimethylallyl-PP->isowighteone+diphosphate
genistein + DMAPP -> isowighteone + PPi
Compartment: cytosol
Next: step 3

Step 3: genistein+dimethylallyl-PP->wighteone+diphosphate
genistein + DMAPP -> wighteone + PPi
Compartment: cytosol

Step 4: 2'-hydroxygenistein+dimethylallyl-PP->luteone+diphosphate
2'-hydroxygenistein + DMAPP -> luteone + PPi
Compartment: cytosol

Step 5: 2'-hydroxygenistein+dimethylallyl-PP->phaseoluteone+diphosphate
2'-hydroxygenistein + DMAPP -> phaseoluteone + PPi
Compartment: cytosol